D-ribose degradation in Tsukamurella spumae

Class: Carbohydrate metabolism. Proteins placed by automatic annotation (unreviewed entries).

Sub-pathway: D-ribose 5-phosphate from beta-D-ribopyranose
Step 2 of 2: ribokinase (EC 2.7.1.15). Genes: rbsK (HF999_05640, A0A846WY06)
  D-ribose + ATP = D-ribose 5-phosphate + ADP + H(+) [RHEA:13697]
